A KEGG organism pathway
Organism: Ochotona princeps (American pika) (Eukaryotes > Animals > Mammals > Lagomorpha)
The steps and any description are KEGG's general ones. This genome's genes are matched to them by orthology.

Genes:
  PSMA1 (101519213): proteasome subunit alpha type-1 [K02725; EC 3.4.25.1]
  PSMA2 (101521385): proteasome subunit alpha type-2 [K02726; EC 3.4.25.1]
  PSMA3 (101520053): proteasome subunit alpha type-3 isoform X1 [K02727; EC 3.4.25.1]
  101518095: proteasome subunit alpha type-4-like [K02728; EC 3.4.25.1]
  PSMA4 (101529481): proteasome subunit alpha type-4 [K02728; EC 3.4.25.1]
  PSMA5 (101527124): proteasome subunit alpha type-5 [K02729; EC 3.4.25.1]
  PSMA6 (101536178): proteasome subunit alpha type-6 [K02730; EC 3.4.25.1]
  PSMA8 (101523176): proteasome subunit alpha-type 8 isoform X2 [K02731; EC 3.4.25.1]
  PSMA7 (101532208): proteasome subunit alpha type-7 [K02731; EC 3.4.25.1]
  PSMB1 (101523805): proteasome subunit beta type-1 [K02732; EC 3.4.25.1]
  PSMB10 (101526650): proteasome subunit beta type-10 [K02733; EC 3.4.25.1]
  PSMB2 (101531524): proteasome subunit beta type-2 isoform X1 [K02734; EC 3.4.25.1]
  PSMB3 (101528419): proteasome subunit beta type-3 [K02735; EC 3.4.25.1]
  PSMB4 (101531019): proteasome subunit beta type-4 [K02736; EC 3.4.25.1]
  PSMB5 (101518465): proteasome subunit beta type-5 [K02737; EC 3.4.25.1]
  PSMB6 (101520939): proteasome subunit beta type-6 [K02738; EC 3.4.25.1]
  PSMB7 (101519065): proteasome subunit beta type-7 [K02739; EC 3.4.25.1]
  PSMB8 (101535709): proteasome subunit beta type-8 [K02740; EC 3.4.25.1]
  PSMB9 (101532877): proteasome subunit beta type-9 [K02741; EC 3.4.25.1]
  PSMD2 (101526204): 26S proteasome non-ATPase regulatory subunit 2 isoform X3 [K03028]
  PSMD4 (101529788): 26S proteasome non-ATPase regulatory subunit 4 isoform X1 [K03029]
  PSMD14 (101524760): 26S proteasome non-ATPase regulatory subunit 14 [K03030]
  PSMD8 (101518333): 26S proteasome non-ATPase regulatory subunit 8 [K03031]
  PSMD1 (101520787): 26S proteasome non-ATPase regulatory subunit 1 [K03032]
  101530323: LOW QUALITY PROTEIN: 26S proteasome non-ATPase regulatory subunit 1-like [K03032]
  PSMD3 (101530301): 26S proteasome non-ATPase regulatory subunit 3 [K03033]
  PSMD12 (101524737): 26S proteasome non-ATPase regulatory subunit 12 isoform X1 [K03035]
  PSMD11 (101530720): 26S proteasome non-ATPase regulatory subunit 11 [K03036]
  PSMD6 (101534207): 26S proteasome non-ATPase regulatory subunit 6 isoform X1 [K03037]
  101523268: 26S proteasome non-ATPase regulatory subunit 7-like [K03038]
  PSMD7 (101533164): 26S proteasome non-ATPase regulatory subunit 7 [K03038]
  PSMD13 (101530419): 26S proteasome non-ATPase regulatory subunit 13 [K03039]
  PSMC1 (101516583): 26S proteasome regulatory subunit 4 isoform X1 [K03062]
  PSMC4 (101517447): 26S proteasome regulatory subunit 6B [K03063]
  101535756: 26S proteasome regulatory subunit 6B-like [K03063]
  PSMC6 (101530445): 26S proteasome regulatory subunit 10B isoform X1 [K03064]
  PSMC3 (101524950): 26S proteasome regulatory subunit 6A [K03065]
  PSMC5 (101530966): 26S proteasome regulatory subunit 8 [K03066]
  IFNG (101517557): interferon gamma [K04687]
  ADRM1 (101527302): proteasomal ubiquitin receptor ADRM1 isoform X1 [K06691]
  PSMD9 (101517437): 26S proteasome non-ATPase regulatory subunit 9 isoform X1 [K06693]
  PSME1 (101524795): proteasome activator subunit 1 (PA28 alpha) [K06696]
  PSME2 (101525266): proteasome activator subunit 2 (PA28 beta) [K06697]
  PSME3 (101531298): proteasome activator complex subunit 3 isoform X1 [K06698]
  105942047: proteasome activator complex subunit 3-like [K06698]
  PSME4 (101529176): proteasome activator subunit 4 [K06699]
  PSMF1 (101536582): proteasome inhibitor PI31 subunit [K06700]
  101522128: LOW QUALITY PROTEIN: 26S proteasome complex subunit SEM1-like [K10881]
  101527416: 26S proteasome complex subunit SEM1-like [K10881]
  SEM1 (101536570): 26S proteasome complex subunit SEM1 [K10881]
  PSMB11 (101533252): proteasome subunit beta type-11 [K11598; EC 3.4.25.1]
  POMP (101533611): proteasome maturation protein [K11599]

This pathway is Proteasome - Ochotona princeps (American pika).
KEGG pathway opi03050
Class: Genetic Information Processing > Folding, sorting and degradation
